L-ascorbate biosynthesis in Micromonospora radicis

Class: Cofactor biosynthesis. Proteins placed by automatic annotation (unreviewed entries).

Other members. Genes: D2L64_17615 (A0A418MSQ7)
